Pathway: Porphyrin metabolism - Malus sylvestris (European crab apple)
KEGG pathway msyl00860
Organism: Malus sylvestris (European crab apple) (Eukaryotes > Plants > Eudicots > Rose family)
Genes are placed on KEGG's reference pathway by orthology. The organism may not use every step.
Class: Metabolism > Metabolism of cofactors and vitamins

Porphyrins are a group of chemical compounds with the backbone ring structure consisting of four linked pyrrole units. Metal complexes of porphyrins, as well as those of corrinoids with the one-carbon shorter ring structure, play important biological roles. They include iron-containing heme, magnesium-containing chlorophyll, nickel-containing coenzyme F430 and cobalt-containing cobamide (such as vitamin B12 coenzyme) as shown in this map.

Reactions
- Uroporphyrinogen III => Precorrin 2. 2 S-Adenosyl-L-methionine + Uroporphyrinogen III <=> 2 S-Adenosyl-L-homocysteine + Precorrin 2 (R03194, EC 2.1.1.107). Catalysed by uroporphyrin-III C-methyltransferase: UPM1 (126628521).
- L-Glutamate => L-Glutamyl-tRNA(Glu). tRNA(Glu) + L-Glutamate + ATP <=> L-Glutamyl-tRNA(Glu) + Diphosphate + AMP (R05578, EC 6.1.1.17). Catalysed by glutamyl-tRNA synthetase: LOC126586538 (126586538), LOC126593055 (126593055), LOC126619531 (126619531), LOC126621910 (126621910).
- L-Glutamyl-tRNA(Glu) => (S)-4-Amino-5-oxopentanoate. L-Glutamyl-tRNA(Glu) + NADPH + H+ <=> (S)-4-Amino-5-oxopentanoate + tRNA(Glu) + NADP+ (R04109, EC 1.2.1.70). Catalysed by glutamyl-tRNA reductase: LOC126586218 (126586218), LOC126603403 (126603403), LOC126632408 (126632408).
- (S)-4-Amino-5-oxopentanoate => 5-Aminolevulinate. 5-Aminolevulinate <=> (S)-4-Amino-5-oxopentanoate (R02272, EC 5.4.3.8). Catalysed by glutamate-1-semialdehyde 2,1-aminomutase: GSA1 (126599275).
- Protoporphyrin => Magnesium protoporphyrin. ATP + Protoporphyrin + Magnesium cation + H2O <=> ADP + Orthophosphate + Magnesium protoporphyrin + 2 H+ (R03877, EC 6.6.1.1). Catalysed by magnesium chelatase subunit D: ALB1 (126615049).
- Magnesium protoporphyrin => Magnesium protoporphyrin monomethyl ester. S-Adenosyl-L-methionine + Magnesium protoporphyrin <=> S-Adenosyl-L-homocysteine + Magnesium protoporphyrin monomethyl ester (R04237, EC 2.1.1.11). Catalysed by magnesium-protoporphyrin O-methyltransferase: 126600548.
- Magnesium protoporphyrin monomethyl ester => 13(1)-Hydroxy-magnesium-protoporphyrin IX 13-monomethyl ester. Magnesium protoporphyrin monomethyl ester + NADPH + H+ + Oxygen <=> 13(1)-Hydroxy-magnesium-protoporphyrin IX 13-monomethyl ester + NADP+ + H2O (R06265, EC 1.14.13.81). Catalysed by magnesium-protoporphyrin IX monomethyl ester (oxidative) cyclase: CRD1 (126592721).
- 13(1)-Hydroxy-magnesium-protoporphyrin IX 13-monomethyl ester => 13(1)-Oxo-magnesium-protoporphyrin IX 13-monomethyl ester. 13(1)-Hydroxy-magnesium-protoporphyrin IX 13-monomethyl ester + NADPH + H+ + Oxygen <=> 13(1)-Oxo-magnesium-protoporphyrin IX 13-monomethyl ester + NADP+ + 2 H2O (R06266, EC 1.14.13.81). Catalysed by magnesium-protoporphyrin IX monomethyl ester (oxidative) cyclase: CRD1.
- 13(1)-Oxo-magnesium-protoporphyrin IX 13-monomethyl ester => Divinylprotochlorophyllide. 13(1)-Oxo-magnesium-protoporphyrin IX 13-monomethyl ester + NADPH + H+ + Oxygen <=> Divinylprotochlorophyllide + NADP+ + 2 H2O (R06267, EC 1.14.13.81). Catalysed by magnesium-protoporphyrin IX monomethyl ester (oxidative) cyclase: CRD1.
- Chlorophyllide => Chlorophyll a. Chlorophyllide + Phytyl diphosphate <=> Chlorophyll a + Diphosphate (R06284, EC 2.5.1.62). Catalysed by chlorophyll/bacteriochlorophyll a synthase: 126591890, 126619596.
- Chlorophyll a => Chlorophyllide. Chlorophyll a + H2O <=> Chlorophyllide + Phytol (R05618, EC 3.1.1.14). Catalysed by chlorophyllase: 126590478, LOC126595922 (126595922), LOC126616700 (126616700).
- Chlorophyllide => Pheophorbide a. Chlorophyllide + 2 H+ <=> Pheophorbide a + Magnesium cation (R09033, EC 4.99.1.10). Catalysed by magnesium dechelatase: LOC126619455 (126619455), LOC126620934 (126620934).
- Pheophorbide a => Red chlorophyll catabolite. Pheophorbide a + 2 Reduced ferredoxin + 2 H+ + Oxygen <=> Red chlorophyll catabolite + 2 Oxidized ferredoxin (R08921, EC 1.14.15.17). Catalysed by pheophorbide a oxygenase: ACD1 (126589572).
- Bacteriochlorophyllide b => Geranylgeranyl bacteriochlorophyllide b. Bacteriochlorophyllide b + Geranylgeranyl diphosphate <=> Geranylgeranyl bacteriochlorophyllide b + Diphosphate (R11517, EC 2.5.1.133). Catalysed by chlorophyll/bacteriochlorophyll a synthase: 126591890, 126619596.
- Geranylgeranyl bacteriochlorophyllide b => Bacteriochlorophyll b. Geranylgeranyl bacteriochlorophyllide b + 3 NADPH + 3 H+ <=> Bacteriochlorophyll b + 3 NADP+ (R11518, EC 1.3.1.111). Catalysed by geranylgeranyl diphosphate/geranylgeranyl-bacteriochlorophyllide a reductase: 126591304, 126598918, 126625843.
- Bacteriochlorophyllide a => Geranylgeranyl bacteriochlorophyllide a. Geranylgeranyl diphosphate + Bacteriochlorophyllide a <=> Geranylgeranyl bacteriochlorophyllide a + Diphosphate (R11514, EC 2.5.1.133). Catalysed by chlorophyll/bacteriochlorophyll a synthase: 126591890, 126619596.
- Geranylgeranyl bacteriochlorophyllide a => Bacteriochlorophyll a. Bacteriochlorophyll a + 3 NADP+ <=> Geranylgeranyl bacteriochlorophyllide a + 3 NADPH + 3 H+ (R11226, EC 1.3.1.111). Catalysed by geranylgeranyl diphosphate/geranylgeranyl-bacteriochlorophyllide a reductase: 126591304, 126598918, 126625843.
- Chlorophyllide b => Chlorophyll b. Chlorophyllide b + Phytyl diphosphate <=> Chlorophyll b + Diphosphate (R09067, EC 2.5.1.62). Catalysed by chlorophyll/bacteriochlorophyll a synthase: 126591890, 126619596.
- Chlorophyll b => Chlorophyllide b. Chlorophyll b + H2O <=> Chlorophyllide b + Phytol (R09068, EC 3.1.1.14). Catalysed by chlorophyllase: 126590478, LOC126595922, LOC126616700.
- 7(1)-Hydroxychlorophyll a => Chlorophyll a. 7(1)-Hydroxychlorophyll a + 2 Reduced ferredoxin + 2 H+ <=> Chlorophyll a + 2 Oxidized ferredoxin + H2O (R09071, EC 1.17.7.2). Catalysed by 7-hydroxymethyl chlorophyll a reductase: HCAR (126596162).
- Chlorophyll a => Pheophytin a. Chlorophyll a + 2 H+ <=> Pheophytin a + Magnesium cation (R08584, EC 4.99.1.10). Catalysed by magnesium dechelatase: LOC126619455, LOC126620934.
- Fe2+ => Fe3+. Oxygen + 4 Fe2+ + 4 H+ <=> 4 Fe3+ + 2 H2O (R00078, EC 1.16.3.1). Catalysed by ferritin heavy chain: 126586311, 126592939, 126619799, 126629016.
- Biliverdin => (3Z)-Phytochromobilin. (3Z)-Phytochromobilin + 2 Oxidized ferredoxin <=> Biliverdin + 2 Reduced ferredoxin (R03678, EC 1.3.7.4). Catalysed by phytochromobilin:ferredoxin oxidoreductase: HY2 (126615439).
- Heme => Heme O. Heme + H2O + trans,trans-Farnesyl diphosphate <=> Heme O + Diphosphate (R07411, EC 2.5.1.141). Catalysed by heme o synthase: 126632540.
- Heme O => Heme A. Heme O + H2O + 2 Acceptor <=> Heme A + 2 Reduced acceptor (R07412, EC 1.17.99.9). Catalysed by heme a synthase: 126609550.

Modules complete in this genome
- Heme biosynthesis, plants and bacteria, glutamate => heme (M00121)
